Gut microbiome atlas model msp_1993: Nitrogen metabolism
Organism: unclassified Clostridiales 5 (metagenomic species pangenome msp_1993)
5 reactions.
The model file names no subsystems; reactions are grouped by the subsystem or pathway that their identifiers have in BiGG, VMH, KEGG or MetaCyc, so a group may be only a fragment of its pathway.

- NADH + 2 H+ + Hydroxylamine → H2O + NAD + NH3 in the cytosol. Ammonia:(acceptor) oxidoreductase (EC 1.7.1.10, 1.7.99.1), no gene assigned.
- 2 H2O + R-CN ⇌ NH3 + Carboxylic acid in the cytosol. Nitrile aminohydrolase (EC 3.5.5.1, 3.5.5.2, 3.5.5.5, 3.5.5.7), no gene assigned.
- ADP + Carbamoylphosphate → ATP + H+ + Carbamate in the cytosol. ATP:carbamate phosphotransferase (EC 2.7.2.2), no gene assigned.
- 2 H+ + Nitrite + Cytochrome c2+ → H2O + Cytochrome c3+ + NO in the cytosol. Ferrocytochrome-c:oxygen oxidoreductase (EC 1.7.2.1), no gene assigned.
- 2 H2O + NH3 + 6 Cytochrome c3+ → 8 H+ + Nitrite + 6 Cytochrome c2+ in the cytosol. ammonia:ferricytochrome-c oxidoreductase (EC 1.7.2.2), no gene assigned.